MapMan bin: Coenzyme metabolism > tetrapyrrol biosynthesis
Species: Zea mays
Database: MapMan bin assignment (PLAZA 5.0)
Identifier: 7.12
Parent bin: Coenzyme metabolism
Child terms with annotated genes: Coenzyme metabolism > tetrapyrrol biosynthesis > 5-aminolevulinic acid formation (11); Coenzyme metabolism > tetrapyrrol biosynthesis > uroporphyrinogen III formation (4); Coenzyme metabolism > tetrapyrrol biosynthesis > siroheme biosynthesis (4); Coenzyme metabolism > tetrapyrrol biosynthesis > protoporphyrin IX formation (9); Coenzyme metabolism > tetrapyrrol biosynthesis > heme biosynthesis and modification (11)

Coenzyme metabolism > tetrapyrrol biosynthesis > 5-aminolevulinic acid formation (11):
LOC100191548, LOC100193191, LOC100193466, LOC100193482, LOC100278396, LOC100280701, LOC100383787, LOC103626130, LOC103654929, Zm00001eb319280, Zm00001eb428990

Coenzyme metabolism > tetrapyrrol biosynthesis > uroporphyrinogen III formation (4):
LOC100192907, LOC100284052, LOC100191140, LOC100284619

Coenzyme metabolism > tetrapyrrol biosynthesis > siroheme biosynthesis (4):
- LOC100217089 (urophorphyrin methylase 1)
- LOC103646014 (sirohydrochlorin ferrochelatase, chloroplastic)
- LOC100193969 (sirohydrochlorin ferrochelatase)
- LOC542745 (siroheme uroporphyrinogen methyltransferase 1)

Coenzyme metabolism > tetrapyrrol biosynthesis > protoporphyrin IX formation (9):
LOC118473150 LOC118473148 LOC100285830 LOC100500945 LOC118473149 LOC542606 LOC100192850 LOC542554 Zm00001eb430670

Coenzyme metabolism > tetrapyrrol biosynthesis > heme biosynthesis and modification (11):
- LOC100192807 (uncharacterized LOC100192807)
- LOC100191436 (Ferrochelatase)
- Zm00001eb300830
- LOC100216845 (uncharacterized LOC100216845)
- LOC103625690 (uncharacterized LOC103625690)
- LOC542164 (elongated mesocotyl 1)
- LOC100272729 (uncharacterized LOC100272729)
- Zm00001eb398440
- LOC100284108 (ferrochelatase-2)
- LOC100193737 (uncharacterized LOC100193737)
- LOC103638679 (heme oxygenase pseudogene)
